L-arginine biosynthesis in Fictibacillus arsenicus

Class: Amino-acid biosynthesis. Proteins placed by automatic annotation (unreviewed entries).

Sub-pathway: N(2)-acetyl-L-ornithine from L-glutamate
Step 1 of 4: amino-acid N-acetyltransferase (EC 2.3.1.1); glutamate N-acetyltransferase (EC 2.3.1.35). Genes: argJ (ABE41_015545, A0A1B1Z7H5)
  L-glutamate + acetyl-CoA = N-acetyl-L-glutamate + CoA + H(+) [RHEA:24292]
  N(2)-acetyl-L-ornithine + L-glutamate = N-acetyl-L-glutamate + L-ornithine [RHEA:15349]
Step 3 of 4: N-acetyl-gamma-glutamyl-phosphate reductase (EC 1.2.1.38). Genes: argC (ABE41_015550, A0A1B1Z7M4)
  N-acetyl-L-glutamate 5-semialdehyde + phosphate + NADP(+) = N-acetyl-L-glutamyl 5-phosphate + NADPH + H(+) [RHEA:21588]
Step 4 of 4: acetylornithine transaminase (EC 2.6.1.11). Genes: argD (ABE41_015535, A0A1B1Z7N4)
  N(2)-acetyl-L-ornithine + 2-oxoglutarate = N-acetyl-L-glutamate 5-semialdehyde + L-glutamate [RHEA:18049]

Sub-pathway: carbamoyl phosphate from bicarbonate
Step 1 of 1: carbamoyl-phosphate synthase (glutamine-hydrolyzing) (EC 6.3.5.5). Genes: carA (ABE41_009370, A0A1B1Z3Z5), carA (ABE41_015530, A0A1B1Z7N0)
  hydrogencarbonate + L-glutamine + 2 ATP + H2O = carbamoyl phosphate + L-glutamate + 2 ADP + phosphate + 2 H(+) [RHEA:18633]
  L-glutamine + H2O = L-glutamate + NH4(+) [RHEA:15889]
Step 1 of 1: carbamoyl-phosphate synthase (glutamine-hydrolyzing) (EC 6.3.5.5); carbamoyl-phosphate synthase (ammonia) (EC 6.3.4.16). Genes: carB (ABE41_009375, A0A1B1Z449), carB (ABE41_015525, A0A1B1Z7W0)
  hydrogencarbonate + L-glutamine + 2 ATP + H2O = carbamoyl phosphate + L-glutamate + 2 ADP + phosphate + 2 H(+) [RHEA:18633]
  hydrogencarbonate + NH4(+) + 2 ATP = carbamoyl phosphate + 2 ADP + phosphate + 2 H(+) [RHEA:18029]

Sub-pathway: L-arginine from L-ornithine and carbamoyl phosphate
Step 2 of 3: argininosuccinate synthase (EC 6.3.4.5). Genes: argG (ABE41_014410, A0A1B1Z6W5)
  L-citrulline + L-aspartate + ATP = 2-(N(omega)-L-arginino)succinate + AMP + diphosphate + H(+) [RHEA:10932]
Step 3 of 3: argininosuccinate lyase (EC 4.3.2.1). Genes: argH (ABE41_014405, A0A1B1Z6V0), argH (ABE41_017650, A0A1B1Z8Y1)
  2-(N(omega)-L-arginino)succinate = fumarate + L-arginine [RHEA:24020]

Not placed at a step:
Other members. Genes: argR (ABE41_012505, A0A1B1Z5Y0)
